Propanoate metabolism in Qaidamihabitans albus
Subsystem of 2795733.3 (emmamglass/ProbioticsAndWomensHealth), a genome-scale metabolic model of Qaidamihabitans albus. It holds 6 reactions and 26 genes.
The model file names no subsystems; reactions are grouped by the subsystem or pathway that their identifiers have in BiGG, VMH, KEGG or MetaCyc, so a group may be only a fragment of its pathway.
Gene identifiers with a prefix, such as tos:Theos_1269, appear to be sequence matches in KEGG and can belong to other species.

1. ATP:propanoate adenyltransferase (rxn35418_c), EC 6.2.1.1, 6.2.1.17
   Propionate + ATP → Propionyladenylate + PPi  (cytosol)
   Genes: tos:Theos_1269 or tsc:TSC_c07440 or aab:A4R43_27085 or ali:AZOLI_p10191 or sacc:EYD13_19960 or kal:KALB_314 or paut:Pdca_49030 or msv:Mesil_1587 or amq:AMETH_2995 or pmad:BAY61_27115 or sacc:EYD13_07860 or hyb:Q5W_03760 or rch:RUM_09930

2. Propionyladenylate:Coa Propionyltransferase (rxn35424_c), EC 6.2.1.1, 6.2.1.17
   CoA + Propionyladenylate ⇌ AMP + H+ + Propionyl-CoA  (cytosol)
   Genes: tos:Theos_1269 or tsc:TSC_c07440 or aab:A4R43_27085 or ali:AZOLI_p10191 or sacc:EYD13_19960 or kal:KALB_314 or paut:Pdca_49030 or msv:Mesil_1587 or amq:AMETH_2995 or pmad:BAY61_27115 or sacc:EYD13_07860 or hyb:Q5W_03760 or rch:RUM_09930

3. Propanoate:CoA ligase (ADP-forming) (rxn00669_c), EC 6.2.1.13
   Propionate + ATP + CoA ⇌ ADP + Phosphate + Propionyl-CoA  (cytosol)
   Genes: tga:TGAM_1201 or pfu:PF0532 or pfm:Pyrfu_1411 or trl:A3L10_06605 or pab:PAB1937 or psuu:Psuf_001380

4. ATP:propanoate phosphotransferase (rxn28091_c), EC 2.7.2.1, 2.7.2.15
   ATP + Propionate ⇌ Propionyl phosphate + ADP  (cytosol)
   Genes: amyy:YIM_14860 or sacc:EYD13_12700

5. 2-Hydroxybutane-1,2,3-tricarboxylate hydro-lyase (rxn33492_c), EC 4.2.1.79
   2-Methylcitrate ⇌ cis-2-Methylaconitate + H2O  (cytosol)
   Genes: pfe:PSF113_3582 or bana:BARAN1_0871

6. (2S,3R)-3-Hydroxybutane-1,2,3-tricarboxylate pyruvate-lyase (rxn31866_c), EC 4.1.3.30
   Methylisocitrate ⇌ Pyruvate + Succinate  (cytosol)
   Genes: apak:AP3564_13420 or vma:VAB18032_15675 or cig:E7741_06005